S-methyl-5-thio-α-D-ribose 1-phosphate degradation I

Organism: Cucumis melo
Source: MuskmelonCyc enzyme list, placed on PMN pathways by enzyme name (computationally predicted pathway/genome database)

Identifier: PWY-4361
Pathway class: S-methyl-5-thio-α-D-ribose 1-phosphate Degradation
Part of: L-methionine salvage cycle II (plants)
Linked pathways: S-methyl-5-thio-α-D-ribose 1-phosphate -> S-methyl-5'-thioadenosine degradation II; L-methionine -> S-adenosyl-L-methionine biosynthesis

Summary (from the reference record of this pathway):
General Background Polyamines, organic molecules with multiple amino groups, are critical for proper regulation of the cell cycle, and are synthesized in large amounts in rapidly growing cells. During polyamine synthesis L-methionine is consumed through the utilization of S-adenosyl-L-methionine (SAM), in a reaction that releases S-methyl-5'-thioadenosine (MTA) (see the pathway spermidine biosynthesis I for an example). MTA is a strong inhibitor of polyamine biosynthesis and transmethylation reactions, and its concentration is tightly regulated. This control is achieved through the methionine salvage I (bacteria and plants) pathway, where MTA is recycled through a series of reactions that convert its 5-methylthio-D-ribose moiety to L-methionine. About This Pathway The methionine salvage pathway is found in a wide variety of organisms, including bacteria, protozoa, plants and mammals. It has been partially characterized for a number of organisms, including rat [PMID 7852397, 7068632, 7007366], plants, yeast [PMID 3906034], bacteria and protozal parasites [PMID 8585735, 11443076]. The best characterized pathway is from the Gram-negative bacterium Klebsiella pneumoniae [PMID 8694776, 11371200, 9880484, 7852397, 8227039]. However, the initial steps of the methionine salvage pathway, between S-methyl-5'-thioadenosine (MTA) and 5-methylthioribulose-1-phosphate (MTRP), are different between microorganisms (such as the bacteria Klebsiella pneumoniae [PMID 8694776] and Bacillus subtilis [PMID 12022921]), protozoa (such as Giardia intestinalis and Plasmodium falciparum [PMID 2854458]) and mammalian cells. This pathway shows the methionine salvage pathway utilized by most bacteria. In all cases, MTRP is subsequently recycled to L-methionine by the same route. This metabolic differences in the first step of the pathway are being exploited for developing new drugs targeted against pathogenic microorganisms that utilize the MTA nucleosidase-MTR kinase pathway [PMID 2854458, 2153115, 1929327]. MTRP is coverted to 5-(methylthio)-2,3-dioxopentyl phosphate by the extraction of a water molecule, and the later is converted to 1,2-dihydroxy-5-(methylthio)pent-1-en-3-one by the enzyme 2,3-diketo-5-methylthiopentyl-1-phosphate enolase, which at least in some strains, such as Bacillus subtilis, is a member of the RubisCO protein family [PMID 17352497]. 1,2-dihydroxy-5-(methylthio)pent-1-en-3-one can be oxidized to 2-oxo-4-methylthiobutanoate (KMTB) non-enzymatically in the presence of air [PMID 7852397]. However, in the cell this reaction is catalyzed by the enzyme acireductone dioxygenase [Ni(II)-requiring] [PMID 11371200, 9880484]. It is yet unknown whether the non-enzymatic reaction occurs in vivo [PMID 7852397]. 1,2-dihydroxy-5-(methylthio)pent-1-en-3-one can also be oxidized to formate and 3-S-methylmercaptopropionate, which is a shunt of the methionine salvage pathway (see methylthiopropionate biosynthesis) [PMID 11371200, 9880484, 7852397]. Interestingly, the two reactions are catalyzed by enzymes that share a common polypeptide sequence and differ only in the metal ion present. The Fe-ARD enzyme catalyzes the conversion to 2-oxo-4-methylthiobutanoate, while the Ni-ARD enzyme produces 3-S-methylmercaptopropionate [PMID 12022880]. The purpose of this off-pathway reaction is yet unknown; it may, however, provide a mechanism for regulating L-methionine levels in vivo [PMID 11371200]. This Pathway in Plants: In plants, this methionine recycling pathway is known as the MTA or Yang Cycle. While studying the production of ethylene in apple fruit tissue, Baur and Yang noted that, although methionine was in quantities sufficient for the production of ethylene only for a few hours, ethylene was being produced for months. Since no volatile sulfur was detected, it was postulated that it was recycled to replenish the methionine pool. It was later shown that the methylthio group of MTA was recycled to methionine via 5'-methylthioribose (MTR) and 5'-methylthioribose-1-phosphate (MTR-1-P). It was initially thought that this methylthio group was transferred to a four carbon acceptor molecule such as homoserine to regenerate methionine. Later studies however showed that in plants, like in yeast cells, rat liver and bacterial extracts, the ribose moiety of MTA was also incorporated into the 2-aminobutyrate moiety of methionine. In animals, MTA is also recycled to methionine but not through the production of MTR. Instead, MTA is phosphorolytically cleaved by MTA phosphorylase (EC 2.4.2.28) to yield MTR-1-P. Although the participation of α-keto-γ-methylthiobutyric acid (KMB) as an intermediate in the Yang Cycle has been demonstrated in avocado extracts, little is known of the exact nature of the intermediates involved in the rest of the cycle. Key Notes on the plant Enzymes: Few enzymes have been characterized in plants for this pathway, and even fewer have been characterized with nucleic and/or protein sequences. The section of the pathway from SAM to MTR is fairly well characterized with enzymes purified from several species: methionine-adenosyltransferases (SAM), ACC synthases, MTA nucleosidases and MTR kinases. The latter part of the pathway, leading to the formation of KMB, has proven elusive. The conversion of KMB to methionine appears to occur rapidly as KMB does not seem to accumulate in plants. Recently, an enzyme from rice catalyzing the Fe2+-acireductone dioxygenase step (EC 1.13.11.54) has been isolated. This enzyme appears to have a preference for Fe2+ rather than Ni2+ suggesting the enzyme might be involved mostly in the methionine salvage I (bacteria and plants) rather than the shunt pathway producing the cytotoxic compound 3-S-methylthiopropionate (methylthiopropionate biosynthesis) [PMID 16297065]. Review: [PMID 19946895]

Steps:
1. S-methyl-5-thio-α-D-ribose 1-phosphate => 5-(methylsulfanyl)-ribulose 1-phosphate (EC 5.3.1.23; 5.3.1.23-RXN)
   enzyme: 5-methylthioribose-1-phosphate isomerase, encoded by MELO3C015531.2
2. 5-(methylsulfanyl)-ribulose 1-phosphate => 5-(methylsulfanyl)-2,3-dioxopentyl 1-phosphate + H2O (EC 4.2.1.109; R145-RXN)
   enzyme: methylthioribulose-1-phosphate dehydratase, encoded by MELO3C016693.2, MELO3C019407.2
3. 5-(methylsulfanyl)-2,3-dioxopentyl 1-phosphate => H+ + 2-hydroxy-5-(methylsulfanyl)-3-oxopent-1-enyl 1-phosphate (EC 5.3.2.5; R82-RXN)
   enzyme: 2,3-diketo-5-methylthio-1-phosphopentane enolase, encoded by MELO3C016693.2
4. 2-hydroxy-5-(methylsulfanyl)-3-oxopent-1-enyl 1-phosphate + H2O => 1,2-dihydroxy-5-(methylsulfanyl)pent-1-en-3-one + phosphate (EC 3.1.3.87; R83-RXN)
   enzyme: 2-hydroxy-3-keto-5-methylthiopentenyl-1- phosphate phosphatase, encoded by MELO3C016693.2
5. 1,2-dihydroxy-5-(methylsulfanyl)pent-1-en-3-one + dioxygen => H+ + 4-(methylsulfanyl)-2-oxobutanoate + formate (EC 1.13.11.54; R147-RXN)
   enzyme: 1,2-dihydroxy-5-(methylthio)pent-1-en-3-one:oxygen oxidoreductase (formate-forming), encoded by MELO3C014282.2, MELO3C006502.2
6. 2-oxoglutaramate + L-methionine <=> L-glutamine + 4-(methylsulfanyl)-2-oxobutanoate (EC 2.6.1; RXN-15650)
   enzyme: 2-oxo-4-methylthiobutanoate-glutamine aminotransferase, encoded by MELO3C010461.2, MELO3C015944.2
7. 2-oxoglutaramate + H2O => 2-oxoglutarate + ammonium (EC 3.5.1.3, 3.5.1.111; RXN-13072)
   enzyme: 2-oxoglutaramate amidase, encoded by MELO3C016902.2

Genes (8): MELO3C015531.2, MELO3C016693.2, MELO3C019407.2, MELO3C014282.2, MELO3C006502.2, MELO3C010461.2, MELO3C015944.2, MELO3C016902.2
